Tryptophan metabolism - Aquimarina sp. BL5
KEGG pathway aqb00380
Organism: Aquimarina sp. BL5 (Prokaryotes > Bacteria > Bacteroidota > Aquimarina)
Projected from a reference pathway through KEGG orthologs, so not all of it need apply to this organism.
Class: Metabolism > Amino acid metabolism

Tryptophan metabolism, tryptophan => kynurenine => 2-aminomuconate (module M00038, partly present):
(1) L-Tryptophan => L-Formylkynurenine. L-Tryptophan + Oxygen <=> L-Formylkynurenine (R00678, EC 1.13.11.11). Catalysed by tryptophan 2,3-dioxygenase: D1818_15495.
(2) L-Formylkynurenine => L-Kynurenine. Reaction R01959. No gene is listed for this step.
(3) L-Kynurenine => 3-Hydroxy-L-kynurenine. L-Kynurenine + Oxygen + NADPH + H+ <=> 3-Hydroxy-L-kynurenine + NADP+ + H2O (R01960, EC 1.14.13.9). Catalysed by kynurenine 3-monooxygenase: D1818_08935.
(4) 3-Hydroxy-L-kynurenine => 3-Hydroxyanthranilate. 3-Hydroxy-L-kynurenine + H2O <=> 3-Hydroxyanthranilate + L-Alanine (R02668, EC 3.7.1.3). Catalysed by kynureninase: kynU (D1818_09000).
(5) 3-Hydroxyanthranilate => 2-Amino-3-carboxymuconate semialdehyde. 3-Hydroxyanthranilate + Oxygen <=> 2-Amino-3-carboxymuconate semialdehyde (R02665, EC 1.13.11.6). Catalysed by 3-hydroxyanthranilate 3,4-dioxygenase: D1818_13965.
(6) 2-Amino-3-carboxymuconate semialdehyde => 2-Aminomuconate semialdehyde. Reaction R04323. No gene is listed for this step.
(7) 2-Aminomuconate semialdehyde => 2-Aminomuconate. Reaction R03889. No gene is listed for this step.

Further reactions:
* 5-Hydroxy-L-tryptophan => Serotonin. 5-Hydroxy-L-tryptophan <=> Serotonin + CO2 (R02701, EC 4.1.1.28). Catalysed by aromatic-L-amino-acid/L-tryptophan decarboxylase: D1818_11220.
* L-Tryptophan => Tryptamine. L-Tryptophan <=> Tryptamine + CO2 (R00685, EC 4.1.1.105, 4.1.1.28). Catalysed by aromatic-L-amino-acid/L-tryptophan decarboxylase: D1818_11220.
* 3-Hydroxyanthranilate => Cinnavalininate. 2 3-Hydroxyanthranilate + 4 Oxygen <=> Cinnavalininate + 2 Superoxide + 2 Hydrogen peroxide + 2 H+ (R02670, EC 1.11.1.21). Catalysed by catalase-peroxidase: katG (D1818_03540), katG (D1818_19275).
* Indolepyruvate => Indole-3-acetaldehyde. Indolepyruvate <=> Indole-3-acetaldehyde + CO2 (R01974, EC 4.1.1.74). Catalysed by indolepyruvate decarboxylase: D1818_21015.
* Indole-3-acetaldehyde => Indole-3-acetate. Indole-3-acetaldehyde + NAD+ + H2O <=> Indole-3-acetate + NADH + H+ (R02678, EC 1.2.1.3). Catalysed by aldehyde dehydrogenase (NAD+): D1818_08930.
* Indolepyruvate => Indole-3-acetate. Indolepyruvate + NADPH + H+ + Oxygen <=> Indole-3-acetate + NADP+ + H2O + CO2 (R10181, EC 1.14.13.168). Catalysed by indole-3-pyruvate monooxygenase: D1818_01520.
* (Indol-3-yl)acetamide => Indole-3-acetate. (Indol-3-yl)acetamide + H2O <=> Indole-3-acetate + Ammonia (R03096, EC 3.5.1.4). Catalysed by amidase: D1818_21830.
* 3-Indoleacetonitrile => Indole-3-acetate. 3-Indoleacetonitrile + 2 H2O <=> Indole-3-acetate + Ammonia (R03093, EC 3.5.5.1). Catalysed by nitrilase: D1818_16920.
* L-Formylkynurenine => Formylanthranilate. L-Formylkynurenine + H2O <=> Formylanthranilate + L-Alanine (R03936, EC 3.7.1.3). Catalysed by kynureninase: kynU.
* L-Kynurenine => Anthranilate. L-Kynurenine + H2O <=> Anthranilate + L-Alanine (R00987, EC 3.7.1.3). Catalysed by kynureninase: kynU.
* 2-Oxoadipate => Glutaryl-CoA. 2-Oxoadipate + CoA + NAD+ <=> Glutaryl-CoA + CO2 + NADH + H+ (R01933, EC 1.2.1.-). Catalysed by dihydrolipoyl dehydrogenase: lpdA (D1818_01435), lpdA (D1818_04205); 2-oxoglutarate dehydrogenase E2 component (dihydrolipoamide succinyltransferase): D1818_12125, D1818_18230, D1818_21620.
* Glutaryl-CoA => Crotonoyl-CoA. Glutaryl-CoA + Electron-transferring flavoprotein <=> Crotonoyl-CoA + Reduced electron-transferring flavoprotein + CO2 (R02488, EC 1.3.8.6). Catalysed by glutaryl-CoA dehydrogenase: D1818_16840.
* Acetoacetyl-CoA => Acetyl-CoA. 2 Acetyl-CoA <=> CoA + Acetoacetyl-CoA (R00238, EC 2.3.1.9). Catalysed by acetyl-CoA C-acetyltransferase: D1818_01635.
* 5-Hydroxykynurenine => 5-Hydroxykynurenamine. 5-Hydroxykynurenamine + CO2 <=> 5-Hydroxykynurenine (R04909, EC 4.1.1.28). Catalysed by aromatic-L-amino-acid/L-tryptophan decarboxylase: D1818_11220.
* 5-Hydroxyindoleacetaldehyde => 5-Hydroxyindoleacetate. 5-Hydroxyindoleacetaldehyde + NAD+ + H2O <=> 5-Hydroxyindoleacetate + H+ + NADH (R04903, EC 1.2.1.3). Catalysed by aldehyde dehydrogenase (NAD+): D1818_08930.

Other genes on the map:
* D1818_21010: FAD-binding protein [K29126; EC 1.4.3.11]
